Glycerolipid metabolism in Sphingomonas sp. MM-1
Subsystem of Path2Models BMID000000142164, a genome-scale metabolic model of Sphingomonas sp. MM-1. It holds 5 reactions and 6 genes.
The model assigns no subsystems; reactions are grouped by the KEGG pathway of their KEGG reaction, so a group may be only a fragment of its pathway. Arrows are two-way because the pipeline did not curate directions.

- a 1,2-diacylglycerol-3-phosphate + CoA <-> 1-acyl-sn-glycerol 3-phosphate + acyl-CoA in the intracellular. acyl-CoA:1-acyl-sn-glycerol-3-phosphate 2-O-acyltransferase (EC 2.3.1.51), encoded by G432_01300 or G432_14570.
- CoA + 1-acyl-sn-glycerol 3-phosphate <-> acyl-CoA + sn-glycerol 3-phosphate(2-) in the intracellular. acyl-CoA:sn-glycerol-3-phosphate 1-O-acyltransferase (EC 2.3.1.15), encoded by G432_04065 or G432_11870.
- H(+) + sn-glycerol 3-phosphate(2-) + ADP <-> ATP + alditol in the intracellular. ATP:glycerol 3-phosphotransferase (EC 2.7.1.30), encoded by G432_17160.
- H2O + sn-glycerol 3-phosphate(2-) <-> alditol + phosphate in the intracellular. sn-glycerol-3-phosphate phosphohydrolase (EC 3.1.3.21), encoded by G432_17160.
- 3-[alpha-D-galactosyl-(1->6)-beta-D-galactosyl]-1,2-diacyl-sn-glycerol + H2O <-> D-galactopyranose + 1,2-diacyl-3-beta-D-galactosyl-sn-glycerol in the intracellular. Digalactosyl-diacylglycerol galactohydrolase (EC 3.2.1.22), encoded by G432_09655.

Genes: G432_01300, G432_14570, G432_04065, G432_11870, G432_17160, G432_09655